# Cell cycle - Dermochelys coriacea (leatherback sea turtle)
KEGG pathway dcc04110
Organism: Dermochelys coriacea (leatherback sea turtle) (Eukaryotes > Animals > Reptiles > Testudines)
Derived from the reference map by orthology, which does not show that the pathway is active here.
Class: Cellular Processes > Cell growth and death

Mitotic cell cycle progression is accomplished through a reproducible sequence of events, DNA replication (S phase) and mitosis (M phase) separated temporally by gaps known as G1 and G2 phases. Cyclin-dependent kinases (CDKs) are key regulatory enzymes, each consisting of a catalytic CDK subunit and an activating cyclin subunit. CDKs regulate the cell's progression through the phases of the cell cycle by modulating the activity of key substrates. Downstream targets of CDKs include transcription factor E2F and its regulator Rb. Precise activation and inactivation of CDKs at specific points in the cell cycle are required for orderly cell division. Cyclin-CDK inhibitors (CKIs), such as p16Ink4a, p15Ink4b, p27Kip1, and p21Cip1, are involved in the negative regulation of CDK activities, thus providing a pathway through which the cell cycle is negatively regulated. Eukaryotic cells respond to DNA damage by activating signaling pathways that promote cell cycle arrest and DNA repair. In response to DNA damage, the checkpoint kinase ATM phosphorylates and activates Chk2, which in turn directly phosphorylates and activates p53 tumor suppressor protein. p53 and its transcriptional targets play an important role in both G1 and G2 checkpoints. ATR-Chk1-mediated protein degradation of Cdc25A protein phosphatase is also a mechanism conferring intra-S-phase checkpoint activation.

## Interactions and regulation (reference wiring, genes placed by orthology)
* Key: -> activation, -| inhibition, => induced expression, =| repressed expression, --- binding, -+- dissociation, ..> indirect effect, -/- lost interaction, ... state change.
* GSK3B -| CCND1/CCND2/CCND3 (phosphorylation)
* the complex of RBL1 + E2F4/E2F5 + TFDP1/TFDP2 =| MYC
* MYC -| ZBTB17
* ZBTB17 => CDKN2B/119856231 [CDKN2B]
* CDKN2B/119856231 [CDKN2B] -| the complex of CDK4/CDK6 + CCND1/CCND2/CCND3
* the complex of CDK4/CDK6 + CCND1/CCND2/CCND3 -| RBL1/RBL2; RB1 (phosphorylation)
* RBL1/RBL2 -+- the complex of TFDP1/TFDP2 + E2F4/E2F5
* RB1 -+- the complex of TFDP1/TFDP2 + E2F1/E2F2/E2F3
* the complex of TFDP1/TFDP2 + E2F1/E2F2/E2F3 => CCNE1/CCNE2
* the complex of SMAD4/119847714 [SMAD4] + SMAD2/SMAD3 => CDKN2B/119856231 [CDKN2B]; CDKN1A/119858218 [CDKN1A]
* the complex of SMAD4/119847714 [SMAD4] + SMAD2/SMAD3 =| MYC
* CDKN1A/119858218 [CDKN1A] -| the complex of CDK4/CDK6 + CCND1/CCND2/CCND3; the complex of CDK2 + CCNE1/CCNE2; the complex of CDK2 + CCNA2/CCNA1
* the complex of CDK2 + CCNE1/CCNE2 -| CDKN1C; RB1 (phosphorylation)
* CDKN1C --- the complex of CDK4/CDK6 + CCND1/CCND2/CCND3
* CDKN1C -| the complex of CDK2 + CCNA2/CCNA1
* the complex of CDK2 + CCNA2/CCNA1 -| CDC6; RB1; E2F1/E2F2/E2F3; FZR1 (phosphorylation)
* TGFB1/TGFB2/TGFB3 -> SMAD2/SMAD3 (indirect effect)
* the complex of SKP1/CUL1/RBX1 + SKP2 -| CDKN1C; CDKN1A/119858218 [CDKN1A] (ubiquitination)
* MDM2 -| RB1; TP53
* TP53 => CDKN1A/119858218 [CDKN1A]; GADD45B/GADD45G/GADD45A; SFN
* GADD45B/GADD45G/GADD45A -> PCNA
* GADD45B/GADD45G/GADD45A -| CCNB1/CCNB2/CCNB3
* PCNA -| the complex of CDK4/CDK6 + CCND1/CCND2/CCND3
* SFN -| CCNB1/CCNB2/CCNB3
* CREBBP/119849916 [EP300] -> TP53
* PRKDC -> TP53 (phosphorylation)
* ATM/ATR -> TP53; CHEK1/CHEK2 (phosphorylation)
* CHEK1/CHEK2 -> TP53 (phosphorylation)
* CHEK1/CHEK2 -| CDC25A; CDC25B/CDC25C (phosphorylation)
* CDC25A -> CDK4/CDK6; CDK2; CDK1 (dephosphorylation)
* CDC25B/CDC25C -> CDK1 (dephosphorylation)
* TTK -> MAD1L1 (phosphorylation)
* MAD1L1 -> MAD2L1/MAD2L2
* CDKN2C -| the complex of CDK4/CDK6 + CCND1/CCND2/CCND3
* CDKN2D -| the complex of CDK4/CDK6 + CCND1/CCND2/CCND3
* BUB1 --- BUB3
* YWHAB group (YWHAB, YWHAZ, YWHAQ, YWHAE, YWHAH, YWHAG) --- CDC25B/CDC25C
* the complex of BUB1B + MAD2L1/MAD2L2 + BUB3 -| ANAPC1 group (ANAPC1, ANAPC2, CDC27, ANAPC4, ANAPC5, CDC16, ANAPC7, CDC23, ANAPC10, ANAPC11, CDC26, ANAPC13, ANAPC15, ANAPC16)
* the complex of CDC20 + ANAPC1 group -| PTTG1 (ubiquitination)
* the complex of CDC20 + ANAPC1 group -> the complex of FZR1 + ANAPC1 group (indirect effect)
* PTTG1 -| ESPL1
* ESPL1 -| the complex of SMC3 + STAG1/STAG2/119849888 [STAG1_2] + RAD21 + SMC1B/SMC1A
* the complex of FZR1 + ANAPC1 group -| PLK1 (ubiquitination)
* PLK1 -> CDC25B/CDC25C (phosphorylation)
* PLK1 -| PKMYT1 (phosphorylation)
* PKMYT1 -| CDK1 (phosphorylation)
* the complex of CDK7 + CCNH -> CDK1; CDK2 (phosphorylation)
* the complex of CDK1 + CCNA2/CCNA1 phosphorylates RB1
* the complex of CDK1 + CCNB1/CCNB2/CCNB3 -> PLK1 (phosphorylation)
* the complex of SKP1/CUL1/RBX1 + SKP2 -| the complex of CDK2 + CCNE1/CCNE2 (ubiquitination)
* ABL1 --- RB1
* HDAC1/HDAC2 --- RB1
* WEE2/WEE1 -| CDK1 (phosphorylation)
* the complex of FBXO5 + ANAPC1 group -| FZR1
* CDC14B/CDC14A -> the complex of FZR1 + ANAPC1 group (dephosphorylation)
* TP53 =| CDKN1A/119858218 [CDKN1A]
* CDKN1A/119858218 [CDKN1A] -| FBXO5 (indirect effect)

## Genes
* CDK1 (119859423): cyclin-dependent kinase 1 [K02087; EC 2.7.11.22, 2.7.11.23]
* CDK4 (119845815): cyclin-dependent kinase 4 isoform X1 [K02089; EC 2.7.11.22]
* CDK6 (119850458): cyclin-dependent kinase 6 [K02091; EC 2.7.11.22]
* BUB1 (119853704): mitotic checkpoint serine/threonine-protein kinase BUB1 [K02178; EC 2.7.11.1]
* BUB3 (119859228): mitotic checkpoint protein BUB3 isoform X1 [K02180]
* CDK7 (119855476): cyclin-dependent kinase 7 isoform X1 [K02202; EC 2.7.11.22, 2.7.11.23]
* CDK2 (119845683): cyclin-dependent kinase 2 [K02206; EC 2.7.11.22]
* MCM5 (119858981): DNA replication licensing factor MCM5 [K02209; EC 5.6.2.3]
* MCM7 (119849265): DNA replication licensing factor MCM7 [K02210; EC 5.6.2.3]
* 119850476: DNA replication licensing factor mcm4 [K02212; EC 5.6.2.3]
* CDC6 (119848980): cell division control protein 6 [K02213]
* CDC7 (119860700): cell division cycle 7-related protein kinase isoform X2 [K02214; EC 2.7.11.1]
* CHEK1 (119846783): LOW QUALITY PROTEIN: serine/threonine-protein kinase Chk1 [K02216; EC 2.7.11.1]
* ESPL1 (119846052): separin isoform X1 [K02365; EC 3.4.22.49]
* MAD2L1 (119855280): mitotic spindle assembly checkpoint protein MAD2A [K02537]
* MCM2 (119859177): DNA replication licensing factor MCM2 [K02540; EC 5.6.2.3]
* MCM3 (119853715): DNA replication licensing factor MCM3 [K02541; EC 5.6.2.3]
* MCM6 (119863349): DNA replication licensing factor MCM6 isoform X1 [K02542; EC 5.6.2.3]
* ORC1 (119860544): origin recognition complex subunit 1 isoform X1 [K02603]
* ORC2 (119863832): origin recognition complex subunit 2 isoform X1 [K02604]
* ORC3 (119852848): LOW QUALITY PROTEIN: origin recognition complex subunit 3 [K02605]
* ORC4 (119863478): origin recognition complex subunit 4 [K02606]
* ORC5 (119862831): origin recognition complex subunit 5 [K02607]
* ORC6 (119841286): origin recognition complex subunit 6 [K02608]
* GSK3B (119853584): glycogen synthase kinase-3 beta isoform X1 [K03083; EC 2.7.11.26]
* SKP1 (119860288): S-phase kinase-associated protein 1 isoform X1 [K03094]
* CUL1 (119851150): cullin-1 [K03347]
* ANAPC1 (119852941): anaphase-promoting complex subunit 1 isoform X3 [K03348]
* ANAPC2 (119844060): anaphase-promoting complex subunit 2 [K03349]
* CDC27 (119848928): cell division cycle protein 27 homolog isoform X1 [K03350]
* ANAPC4 (119854666): anaphase-promoting complex subunit 4 isoform X1 [K03351]
* ANAPC5 (119843791): anaphase-promoting complex subunit 5 isoform X1 [K03352]
* CDC16 (119850354): cell division cycle protein 16 homolog isoform X1 [K03353]
* ANAPC7 (119843707): anaphase-promoting complex subunit 7 isoform X1 [K03354]
* CDC23 (119860327): cell division cycle protein 23 homolog [K03355]
* ANAPC10 (119854460): anaphase-promoting complex subunit 10 isoform X1 [K03357]
* ANAPC11 (119843140): anaphase-promoting complex subunit 11 [K03358]
* CDC26 (119844175): anaphase-promoting complex subunit CDC26 [K03359]
* CDC20 (119860496): cell division cycle protein 20 homolog [K03363]
* FZR1 (119848356): fizzy-related protein homolog [K03364]
* PPP2R1A (119847639): serine/threonine-protein phosphatase 2A 65 kDa regulatory subunit A alpha isoform [K03456]
* RBX1 (119847713): E3 ubiquitin-protein ligase RBX1 [K03868; EC 2.3.2.32]
* SKP2 (119855800): S-phase kinase-associated protein 2 isoform X1 [K03875]
* MYC (119852135): myc proto-oncogene protein [K04377]
* PPP2CB (119854335): serine/threonine-protein phosphatase 2A catalytic subunit beta isoform isoform X1 [K04382; EC 3.1.3.16]
* PPP2CA (122455348): serine/threonine-protein phosphatase 2A catalytic subunit alpha isoform [K04382; EC 3.1.3.16]
* GADD45B (119848502): growth arrest and DNA damage-inducible protein GADD45 beta [K04402]
* GADD45G (119855877): growth arrest and DNA damage-inducible protein GADD45 gamma [K04402]
* GADD45A (119860113): growth arrest and DNA damage-inducible protein GADD45 alpha isoform X1 [K04402]
* TP53 (119849273): cellular tumor antigen p53 [K04451]
* 119849916: histone acetyltransferase p300 isoform X1 [K04498; EC 2.3.1.48]
* CREBBP (119863092): CREB-binding protein isoform X1 [K04498; EC 2.3.1.48]
* SMAD2 (119855698): mothers against decapentaplegic homolog 2 isoform X1 [K04500]
* 119847714: mothers against decapentaplegic homolog 4 [K04501]
* SMAD4 (119855666): mothers against decapentaplegic homolog 4 [K04501]
* CCND1 (119858104): G1/S-specific cyclin-D1 [K04503]
* RBL1 (119842050): retinoblastoma-like protein 1 isoform X1 [K04681]
* E2F4 (119841182): transcription factor E2F4 isoform X2 [K04682]
* E2F5 (119851207): transcription factor E2F5 [K04682]
* TFDP1 (119861331): transcription factor Dp-1 isoform X1 [K04683]
* CDKN2B (119855564): cyclin-dependent kinase inhibitor 2B [K04685]
* 119856231: cyclin-dependent kinase inhibitor 2B [K04685]
* ATM (119860957): LOW QUALITY PROTEIN: serine-protein kinase ATM [K04728; EC 2.7.11.1]
* PCNA (119848805): proliferating cell nuclear antigen [K04802]
* CDC25B (119854970): M-phase inducer phosphatase 2 [K05866; EC 3.1.3.48]
* CDC25C (119860328): M-phase inducer phosphatase 3 isoform X3 [K05867; EC 3.1.3.48]
* CCNB1 (119855475): G2/mitotic-specific cyclin-B1 [K05868]
* HDAC1 (119845369): histone deacetylase 1 isoform X1 [K06067; EC 3.5.1.98]
* HDAC2 (119853683): histone deacetylase 2 isoform X1 [K06067; EC 3.5.1.98]
* RB1 (119849617): retinoblastoma-associated protein isoform X2 [K06618]
* ABL1 (119844141): tyrosine-protein kinase ABL1 isoform X1 [K06619; EC 2.7.10.2]
* E2F3 (119851230): transcription factor E2F3 isoform X1 [K06620]
* CDKN2C (119860742): cyclin-dependent kinase inhibitor 2C [K06622]
* CDKN2D (119845867): cyclin-dependent kinase inhibitor 2D [K06623]
* CDKN1A (119846253): cyclin-dependent kinase inhibitor 1A [K06625]
* 119858218: cyclin-dependent kinase inhibitor 1A [K06625]
* CCNE1 (119841459): G1/S-specific cyclin-E1 [K06626]
* CCNE2 (119850820): G1/S-specific cyclin-E2 isoform X2 [K06626]
* CCNA2 (119854977): cyclin-A2 [K06627]
* CCNA1 (119862031): cyclin-A1 [K06627]
* CDC45 (119843665): cell division control protein 45 [K06628]
* DBF4B (119849129): protein DBF4 [K06629]
* DBF4 (119851434): protein DBF4 [K06629]
* YWHAE (119844530): 14-3-3 protein epsilon [K06630]
* PLK1 (119863022): serine/threonine-protein kinase PLK1 [K06631; EC 2.7.11.21]
* WEE2 (119850199): wee1-like protein kinase 2 isoform X2 [K06632; EC 2.7.11.1]
* WEE1 (119857771): wee1-like protein kinase isoform X2 [K06632; EC 2.7.11.1]
* PKMYT1 (119856766): membrane-associated tyrosine- and threonine-specific cdc2-inhibitory kinase [K06633; EC 2.7.11.1]
* CCNH (119855925): cyclin H [K06634]
* PTTG1 (119860065): securin isoform X1 [K06635]
* SMC1B (119844694): structural maintenance of chromosomes protein 1B isoform X1 [K06636]
* SMC1A (119846966): structural maintenance of chromosomes protein 1A isoform X4 [K06636]
* BUB1B (119857259): mitotic checkpoint serine/threonine-protein kinase BUB1 beta [K06637; EC 2.7.11.1]
* CDC14B (119855395): dual specificity protein phosphatase CDC14B isoform X1 [K06639; EC 3.1.3.16, 3.1.3.48]
* CDC14A (119859726): dual specificity protein phosphatase CDC14A isoform X1 [K06639; EC 3.1.3.16, 3.1.3.48]
* ATR (119861809): serine/threonine-protein kinase ATR isoform X1 [K06640; EC 2.7.11.1]
* CHEK2 (119843583): serine/threonine-protein kinase Chk2 isoform X1 [K06641; EC 2.7.11.1]
* PRKDC (119850474): DNA-dependent protein kinase catalytic subunit isoform X1 [K06642; EC 2.7.11.1]
* MDM2 (119845581): E3 ubiquitin-protein ligase Mdm2 isoform X1 [K06643; EC 2.3.2.27]
* SFN (119845383): stratifin [K06644]
* CDC25A (119852038): M-phase inducer phosphatase 1 isoform X1 [K06645; EC 3.1.3.48]
* SMC3 (119858634): structural maintenance of chromosomes protein 3 isoform X1 [K06669]
* RAD21 (119851566): double-strand-break repair protein rad21 homolog [K06670]
* 119849888: LOW QUALITY PROTEIN: cohesin subunit SA-2-like [K06671]
* STAG1 (119860982): cohesin subunit SA-1 isoform X1 [K06671]
* STAG2 (119861923): cohesin subunit SA-2 isoform X1 [K06671]
* NIPBL (119856382): nipped-B-like protein isoform X1 [K06672]
* MAD1L1 (119862727): mitotic spindle assembly checkpoint protein MAD1 isoform X3 [K06679]
* TTK (119853930): dual specificity protein kinase TTK isoform X1 [K08866; EC 2.7.12.1]
* E2F2 (119845497): transcription factor E2F2 [K09389]
* TFDP2 (119861027): transcription factor Dp-2 isoform X7 [K09392]
* CDKN1C (119858112): cyclin-dependent kinase inhibitor 1C [K09993]
* CCND2 (119859464): G1/S-specific cyclin-D2 [K10151]
* CCND3 (119846188): G1/S-specific cyclin-D3 [K10152]
* FBXO5 (119853613): F-box only protein 5 isoform X1 [K10292]
* ZBTB17 (119845146): zinc finger and BTB domain-containing protein 17 isoform X1 [K10500]
* CDT1 (119841130): DNA replication factor Cdt1 [K10727]
* ATRX (119860953): transcriptional regulator ATRX isoform X2 [K10779]
* MAU2 (119848271): MAU2 chromatid cohesion factor homolog [K11266]
* PDS5A (119854628): LOW QUALITY PROTEIN: sister chromatid cohesion protein PDS5 homolog A [K11267]
* PDS5B (119859086): sister chromatid cohesion protein PDS5 homolog B isoform X1 [K11267]
* ESCO1 (119850567): N-acetyltransferase ESCO1 isoform X2 [K11268; EC 2.3.1.-]
* ESCO2 (119852931): N-acetyltransferase ESCO2 isoform X1 [K11268; EC 2.3.1.-]
* DDX11 (119848242): ATP-dependent DNA helicase DDX11 isoform X1 [K11273; EC 5.6.2.7]
* HDAC8 (119860894): histone deacetylase 8 isoform X2 [K11405; EC 3.5.1.98]
* 119841866: aurora kinase C-like isoform X1 [K11479; EC 2.7.11.1]
* AURKB (119849332): aurora kinase B isoform X1 [K11479; EC 2.7.11.1]
* KNL1 (119857576): kinetochore scaffold 1 isoform X1 [K11542]
* NDC80 (119851008): kinetochore protein NDC80 homolog isoform X2 [K11547]
* SGO1 (119852090): shugoshin 1 isoform X1 [K11580]
* PPP2R5D (119852796): LOW QUALITY PROTEIN: serine/threonine-protein phosphatase 2A 56 kDa regulatory subunit delta isoform [K11584]
* PPP2R5A (119853727): serine/threonine-protein phosphatase 2A 56 kDa regulatory subunit alpha isoform [K11584]
* PPP2R5C (119857020): LOW QUALITY PROTEIN: serine/threonine-protein phosphatase 2A 56 kDa regulatory subunit gamma isoform [K11584]
* PPP2R5E (119857211): serine/threonine-protein phosphatase 2A 56 kDa regulatory subunit epsilon isoform isoform X1 [K11584]
* PPP2R5B (119858583): serine/threonine-protein phosphatase 2A 56 kDa regulatory subunit beta isoform [K11584]
* ANAPC13 (119861211): anaphase-promoting complex subunit 13 isoform X2 [K12456]
* TGFB1 (119847152): LOW QUALITY PROTEIN: transforming growth factor beta-1 proprotein [K13375]
* TGFB2 (119854030): transforming growth factor beta-2 proprotein [K13376]
* TGFB3 (119857859): transforming growth factor beta-3 proprotein isoform X2 [K13377]
* MAD2L2 (119845002): mitotic spindle assembly checkpoint protein MAD2B [K13728]
* YWHAB (119841949): 14-3-3 protein beta/theta/zeta [K16197]
* YWHAZ (119850760): 14-3-3 protein beta/theta/zeta [K16197]
* YWHAQ (119853363): 14-3-3 protein beta/theta/zeta [K16197]
* YWHAH (119843773): 14-3-3 protein gamma/eta [K16198]
* YWHAG (119844584): 14-3-3 protein gamma/eta [K16198]
* RBL2 (119841275): retinoblastoma-like protein 2 isoform X1 [K16332]
* 119858734: sororin-B isoform X1 [K17390]
* E2F1 (119842163): transcription factor E2F1 isoform X1 [K17454]
* CCNB2 (119863023): G2/mitotic-specific cyclin-B2 [K21770]
* CCNB3 (119861340): G2/mitotic-specific cyclin-B3 [K21771]
* TRIP13 (119850613): pachytene checkpoint protein 2 homolog isoform X2 [K22399]
* SMAD3 (119862604): mothers against decapentaplegic homolog 3 [K23605]
* WAPL (119858287): wings apart-like protein homolog isoform X1 [K25163]
* ANAPC15 (119861604): anaphase-promoting complex subunit 15 [K25228]
* ANAPC16 (119858265): anaphase-promoting complex subunit 16 isoform X3 [K25229]
* MAD2L1BP (119853129): MAD2L1-binding protein [K26093]
* MTBP (119850859): Mdm2-binding protein [K26116]
* TICRR (119862052): Treslin [K26117]
